Organism: Homo sapiens

Components:
- KLHL12 (Kelch-like protein 12, UniProt Q53G59)
- KLHL26 (Kelch-like protein 26, UniProt Q53HC5)
- KLHL3 (Kelch-like protein 3, UniProt Q9UH77)

hu.MAP: huMAP3_00845.1
Evidence: machine learning method evidence used in automatic assertion (ECO:0008004)

Complex: Predicted complex KLHL12-KLHL26-KLHL3
Complex Portal accession: CPX-22304